A KEGG organism pathway
Organism: Mycolicibacter heraklionensis (Prokaryotes > Bacteria > Actinomycetota > Mycolicibacter)
Derived from the reference map by orthology, which does not show that the pathway is active here.

Reactions
- 3-Hydroxyanthranilate => Cinnavalininate. 2 3-Hydroxyanthranilate + 4 Oxygen <=> Cinnavalininate + 2 Superoxide + 2 Hydrogen peroxide + 2 H+ (R02670, EC 1.11.1.6). Catalysed by catalase: K3U94_21810, K3U94_01535, K3U94_17230.
- Indole-3-acetaldehyde => Indole-3-acetate. Indole-3-acetaldehyde + NAD+ + H2O <=> Indole-3-acetate + NADH + H+ (R02678, EC 1.2.1.3). Catalysed by aldehyde dehydrogenase (NAD+): K3U94_22905, K3U94_01145, K3U94_15785, K3U94_19190, K3U94_19685, K3U94_19915, K3U94_20340.
- (Indol-3-yl)acetamide => Indole-3-acetate. (Indol-3-yl)acetamide + H2O <=> Indole-3-acetate + Ammonia (R03096, EC 3.5.1.4). Catalysed by amidase: K3U94_01160, K3U94_02820, K3U94_08595, K3U94_14850.
- 3-Hydroxykynurenamine => 4,8-Dihydroxyquinoline. 3-Hydroxykynurenamine + Oxygen <=> 4,8-Dihydroxyquinoline + Ammonia + Hydrogen peroxide (R04907, EC 1.4.3.4). Catalysed by monoamine oxidase: K3U94_04600.
- 2-Oxoadipate => Glutaryl-CoA. 2-Oxoadipate + CoA + NAD+ <=> Glutaryl-CoA + CO2 + NADH + H+ (R01933, EC 1.2.1.-). Catalysed by dihydrolipoyl dehydrogenase: K3U94_00590, lpdA (K3U94_02620).
- Glutaryl-CoA => Crotonoyl-CoA. Glutaryl-CoA + Electron-transferring flavoprotein <=> Crotonoyl-CoA + Reduced electron-transferring flavoprotein + CO2 (R02488, EC 1.3.8.6). Catalysed by glutaryl-CoA dehydrogenase: K3U94_02160.
- Crotonoyl-CoA => (S)-3-Hydroxybutanoyl-CoA. (S)-3-Hydroxybutanoyl-CoA <=> Crotonoyl-CoA + H2O (R03026, EC 4.2.1.17). Catalysed by enoyl-CoA hydratase: K3U94_05700, K3U94_07765, K3U94_12610, K3U94_15845; 3-hydroxyacyl-CoA dehydrogenase / enoyl-CoA hydratase / 3-hydroxybutyryl-CoA epimerase: K3U94_04235.
- (S)-3-Hydroxybutanoyl-CoA => Acetoacetyl-CoA. (S)-3-Hydroxybutanoyl-CoA + NAD+ <=> Acetoacetyl-CoA + NADH + H+ (R01975, EC 1.1.1.35). Catalysed by 3-hydroxyacyl-CoA dehydrogenase / enoyl-CoA hydratase / 3-hydroxybutyryl-CoA epimerase: K3U94_04235.
- Acetoacetyl-CoA => Acetyl-CoA. 2 Acetyl-CoA <=> CoA + Acetoacetyl-CoA (R00238, EC 2.3.1.9). Catalysed by acetyl-CoA C-acetyltransferase: K3U94_01285, K3U94_04230, K3U94_04910, K3U94_05720, K3U94_07410, K3U94_09725, K3U94_10830, K3U94_11170, K3U94_19320, K3U94_20685, K3U94_20855, K3U94_20950.
- 5-Hydroxykynurenamine => 4,6-Dihydroxyquinoline. 5-Hydroxykynurenamine + H2O + Oxygen <=> 4,6-Dihydroxyquinoline + Ammonia + Hydrogen peroxide + H2O (R04908, EC 1.4.3.4). Catalysed by monoamine oxidase: K3U94_04600.
- Serotonin => 5-Hydroxyindoleacetaldehyde. Serotonin + H2O + Oxygen <=> 5-Hydroxyindoleacetaldehyde + Ammonia + Hydrogen peroxide (R02908, EC 1.4.3.4). Catalysed by monoamine oxidase: K3U94_04600.
- 5-Hydroxyindoleacetaldehyde => 5-Hydroxyindoleacetate. 5-Hydroxyindoleacetaldehyde + NAD+ + H2O <=> 5-Hydroxyindoleacetate + H+ + NADH (R04903, EC 1.2.1.3). Catalysed by aldehyde dehydrogenase (NAD+): K3U94_22905, K3U94_01145, K3U94_15785, K3U94_19190, K3U94_19685, K3U94_19915, K3U94_20340.
- Tryptamine => Indole-3-acetaldehyde. Tryptamine + H2O + Oxygen <=> Indole-3-acetaldehyde + Ammonia + Hydrogen peroxide (R02173, EC 1.4.3.4). Catalysed by monoamine oxidase: K3U94_04600.

Name of this pathway: Tryptophan metabolism - Mycolicibacter heraklionensis
KEGG pathway mher00380
Class: Metabolism > Amino acid metabolism
